MapMan bin: Vesicle trafficking > post-Golgi trafficking > vesicle tethering > HOPS/CORVET tethering complexes > component VPS33
Species: Saccharum spontaneum
Database: MapMan bin assignment (PLAZA 5.0)
Identifier: 22.3.4.9.4
Parent bin: Vesicle trafficking > post-Golgi trafficking > vesicle tethering > HOPS/CORVET tethering complexes

Genes assigned to this bin (2):
- Sspon.03G0013210-2B
- Sspon.03G0013210-1A
